Organism: Methylobacterium currus. Proteins placed by automatic annotation (unreviewed entries).

Sub-pathway: D-glyceraldehyde 3-phosphate and acetaldehyde from 2-deoxy-alpha-D-ribose 1-phosphate
Step 2 of 2: deoxyribose-phosphate aldolase (EC 4.1.2.4). Genes: deoC (DA075_21570, A0A2R4WNS2)
  2-deoxy-D-ribose 5-phosphate = D-glyceraldehyde 3-phosphate + acetaldehyde [RHEA:12821]

Pathway: 2-deoxy-D-ribose 1-phosphate degradation (carbohydrate degradation) in Methylobacterium currus.
